superpathway of L-phenylalanine and L-tyrosine biosynthesis

Organism: Phyllostachys edulis
Source: MosobambooCyc enzyme list, placed on PMN pathways by enzyme name (computationally predicted pathway/genome database)

Reactions in order:
[L-phenylalanine biosynthesis II]
1. chorismate => prephenate (EC 5.4.99.5; CHORISMATEMUT-RXN)
   enzyme: chorismate mutase, encoded by PH02Gene00760, PH02Gene04804, PH02Gene26441, PH02Gene42959, PH02Gene35239, PH02Gene28902, PH02Gene20527, PH02Gene24639
2. prephenate + L-glutamate <=> L-arogenate + 2-oxoglutarate (EC 2.6.1.79; PREPHENATE-TRANSAMINE-RXN)
   no enzyme is linked to this step in the database
3. H+ + L-arogenate => CO2 + H2O + L-phenylalanine (EC 4.2.1.91; CARBOXYCYCLOHEXADIENYL-DEHYDRATASE-RXN)
   enzyme: arogenate dehydratase, encoded by PH02Gene21279, PH02Gene21577, PH02Gene21921, PH02Gene49829, PH02Gene05886, PH02Gene04291, PH02Gene11510, PH02Gene12755, PH02Gene36538, PH02Gene37398, PH02Gene00931, PH02Gene19017, PH02Gene10349, PH02Gene01793, PH02Gene23357, PH02Gene26268, PH02Gene06158, PH02Gene37894, PH02Gene15861, PH02Gene38246, PH02Gene37120, PH02Gene06317, PH02Gene50797
[L-tyrosine biosynthesis II]
4. L-arogenate + NADP+ => L-tyrosine + CO2 + NADPH (EC 1.3.1.78; RXN-5682)
   enzyme: arogenate dehydrogenase, encoded by PH02Gene01709, PH02Gene37068, PH02Gene46256, PH02Gene02823, PH02Gene02825
   follows step 2

Genes (36): PH02Gene00760, PH02Gene04804, PH02Gene26441, PH02Gene42959, PH02Gene35239, PH02Gene28902, PH02Gene20527, PH02Gene24639, PH02Gene21279, PH02Gene21577, PH02Gene21921, PH02Gene49829, PH02Gene05886, PH02Gene04291, PH02Gene11510, PH02Gene12755, PH02Gene36538, PH02Gene37398, PH02Gene00931, PH02Gene19017, PH02Gene10349, PH02Gene01793, PH02Gene23357, PH02Gene26268, PH02Gene06158, PH02Gene37894, PH02Gene15861, PH02Gene38246, PH02Gene37120, PH02Gene06317, PH02Gene50797, PH02Gene01709, PH02Gene37068, PH02Gene46256, PH02Gene02823, PH02Gene02825

Identifier: PWY-3481
Pathway class: Amino Acid Biosynthesis
Sub-pathways: L-phenylalanine biosynthesis II; L-tyrosine biosynthesis II
Evidence in the reference record: computational

Summary (from the reference record of this pathway):
The three aromatic amino acids tryptophan, tyrosine, and phenylalanine are all derived from a common precursor chorismate. In tyrosine and phenylalanine biosynthesis, chorismate is first converted to an intermediate prephenate. There are two possible routes to synthesize phenylalanine or tyrosine from the intermediate prephenate: 1) via arogenate by the activity of prephenate aminotransferase, illustrated here, or 2) via phenylpyruvate by the activity of prephenate dehydratase for phenylalanine synthesis, or via hydroxyphenylpyruvate by the activity of prephenate dehydrogenase for tyrosine synthesis. The latter route has been confirmed in many microorganisms including E.coli and yeast. In fact, the two alternative routes have been reported co-exist in microorganisms. However, compiling evidence suggests that many plants may only employ the arogenate route for phenylalanine and tyrosine synthesis. There is so far no sound evidence support the other route in plants.
